L-phenylalanine degradation in Billgrantia pellis

Class: Amino-acid degradation. Proteins placed by automatic annotation (unreviewed entries).

Sub-pathway: acetoacetate and fumarate from L-phenylalanine
Step 1 of 6: phenylalanine 4-monooxygenase (EC 1.14.16.1). Genes: F0A17_05155 (A0A7V7G286)
  (6R)-L-erythro-5,6,7,8-tetrahydrobiopterin + L-phenylalanine + O2 = (4aS,6R)-4a-hydroxy-L-erythro-5,6,7,8-tetrahydrobiopterin + L-tyrosine [RHEA:20273]
Step 4 of 6: homogentisate 1,2-dioxygenase (EC 1.13.11.5). Genes: hmgA (F0A17_17340, A0A7V7FXF1)
  homogentisate + O2 = 4-maleylacetoacetate + H(+) [RHEA:15449]
